# RNA processing > pre-mRNA splicing > spliceosome-associated non-snRNP factor activities > SMU splicing factor complex

Organism: Trochodendron aralioides
Source: MapMan bin assignment (PLAZA 5.0)

RNA processing > pre-mRNA splicing > spliceosome-associated non-snRNP factor activities > SMU splicing factor complex > component SMU1 (2):
- TAR375G0910
- TAR374G0778

RNA processing > pre-mRNA splicing > spliceosome-associated non-snRNP factor activities > SMU splicing factor complex > component SMU2 (2):
TAR383G0334, TAR626G1635

Identifier: 16.2.6.10
Parent bin: RNA processing > pre-mRNA splicing > spliceosome-associated non-snRNP factor activities
Child terms with annotated genes: RNA processing > pre-mRNA splicing > spliceosome-associated non-snRNP factor activities > SMU splicing factor complex > component SMU1 (2); RNA processing > pre-mRNA splicing > spliceosome-associated non-snRNP factor activities > SMU splicing factor complex > component SMU2 (2)
